EMBL GEMs Sphingopyxis terrae NBRC 15098 203 1: Lipids
Organism: Sphingopyxis terrae NBRC 15098 203 1
5 reactions and 2 genes.
The model file names no subsystems; reactions are grouped by the subsystem or pathway that their identifiers have in BiGG, VMH, KEGG or MetaCyc, so a group may be only a fragment of its pathway.

1. Acetyl CoA C acyltransferase  decanoyl CoA (ACACT5r_1), EC 2.3.1.16
   Acetyl-CoA + Decanoyl CoA <=> 3-Oxododecanoyl-CoA + Coenzyme A  (cytosol)

2. Acetyl CoA C acyltransferase  dodecanoyl CoA (ACACT6r_1)
   Acetyl-CoA + Dodecanoyl CoA n C120CoA <=> 3-Oxotetradecanoyl-CoA + Coenzyme A  (cytosol)

3. Acyl CoA dehydrogenase  2 methylbutnoyl CoA (ACOAD20), EC 1.3.99.2
   O2 + 2 2-Methylbutanoyl-CoA => 2 H2O + 2 Trans-2-Methylbut-2-enoyl-CoA  (cytosol)
   Genes: WP_062902293.1

4. Acyl CoA dehydrogenase  decanoyl CoA (ACOAD4_1), EC 1.1.1, 1.3.99.3
   Nicotinamide adenine dinucleotide + Decanoyl CoA <=> Trans-Dec-2-enoyl-CoA + H+ + Nicotinamide adenine dinucleotide - reduced  (cytosol)
   Genes: WP_062901649.1

5. Acyl CoA dehydrogenase  dodecanoyl CoA (ACOAD5_1)
   Nicotinamide adenine dinucleotide + Dodecanoyl CoA n C120CoA <=> H+ + Nicotinamide adenine dinucleotide - reduced + Trans Dodec 2 enoyl CoA  (cytosol)
   Genes: WP_062901649.1

Genes: WP_062902293.1, WP_062901649.1